Target: A0A0G2K8L3
Organism: Rattus norvegicus (translated from human by orthology)
Identifier: A0A0G2K8L3

Regulation collected from pathway and interaction resources:
A6J4J4 activates A0A0G2K8L3 [ACSN, BEL-Large-Corpus, Cui2007, HINT, HPRD, HPRD-phos, InnateDB, KEGG, KEGG-MEDICUS, Kinexus, NetworKIN, PhosphoPoint, PhosphoSite, REACH, RLIMS-P, SIGNOR, SPIKE, Sparser, Wang, dbPTM, iPTMnet, phosphoELM; PMID 10973490, 11850621, 11877377, 12607003, 12773400, 15024084, 15140942, 15279786, 15459660, 15964794, 16163361, 16531125, 17303408, 17660363, 18006705, 18087292, 18583988, 18584027, 18590585, 18678890, 18809224, 19772495, 19793801, 20723763, 21376743, 22743550, 23847781, 24050180, 7575488, 9407949, 9488723, 10713094, 10744722, 15064416, 15790808, 20010693, 11901158, 12024051, 12242661, 12493754, 16794575, 17570479, 17918214, 11025670, 11063934, 11668173, 11728459, 12447382, 12454775, 12718885, 12805407, 15125777, 15212693, 15629715, 15694385, 15700044, 16085488, 16481012, 16936775, 16940182, 16997395, 17118344, 17174984, 17428747, 17715138, 18321553, 18538787, 18603484, 18787700, 18794134, 18818012, 19059218, 19101576, 19230643, 19375317, 19440053, 19473886, 19481982, 19607708, 19881958, 20022510, 20068082, 20080130, 20160490, 20372057, 20396397, 20498628, 20599567, 20647331, 20859824, 21147465, 21222199, 21239475, 21307872, 21315088, 21329876, 21376736, 21421565, 21680038, 21765476, 21772273, 21851590, 22030216, 22319212, 22420423, 22808196, 23006513, 23118481, 23253087, 23347679, 23386996, 23638118, 23666059, 23705030, 23892398, 23941746, 24244353, 24349411, 24473398, 24492479, 24769180, 24798733, 24882580, 25173936, 25247188, 25249630, 25361978, 25404613, 25450480, 25613496, 25714019, 25746763, 25808488, 25954303, 26158765, 26295265, 26442630, 26485758, 26516160, 26610585, 26643553, 26683224, 26882840, 27271602, 27545311, 27558808, 27568553, 27602502, 28051860, 28259974, 28852018, 28937603, 28950914, 29022904, 29156743, 29198440, 29304495, 29434792, 29555944, 29741650, 29954236, 30322180, 30516086, 31624720, 32479542, 32541902, 32753843, 33180744, 33500399, 33606978, 33613118, 33650657, 34326464, 9889122, 15342622, 16311512]
Prkdc activates A0A0G2K8L3 [HINT, HPRD, Kinexus, NetworKIN, PhosphoSite, REACH, RLIMS-P, SIGNOR, Sparser, iPTMnet, phosphoELM; PMID 10713094, 15668230, 17171639, 10973490, 12805407, 17570479, 11025670, 11085506, 11390408, 11668173, 11901158, 12024051, 12386164, 12447371, 12447382, 12493754, 12607003, 12607004, 12855706, 15096610, 15213307, 15282313, 15361851, 15367709, 15618221, 15674326, 15829965, 15975956, 16024600, 16150728, 16794575, 16798742, 16936775, 16940182, 16982735, 17237275, 18644861, 18948271, 19151762, 20160490, 20305300, 20406977, 20498628, 20501833, 20660628, 20713355, 21099343, 21482692, 21731742, 22669845, 23684611, 24415760, 24421316, 25361978, 26505995, 26929199, 27818175, 28750002, 30001349, 31609975, 31959038, 33747205, 33851958, 33870196, 33879618, 33901880, 33961649, 34244606, 34903604, 20599567, 23380594, 24492479, 24844881, 25550082, 33607997]
Atr activates A0A0G2K8L3 [ACSN, Cui2007, HINT, HPRD, KEGG-MEDICUS, Kinexus, PhosphoPoint, PhosphoSite, REACH, SIGNOR, Sparser, Wang, iPTMnet, phosphoELM; PMID 11877377, 15459660, 15798197, 17102137, 17116885, 17296725, 17384638, 17582221, 18677104, 19282663, 19622404, 19793801, 10973490, 17035231, 11715017, 12024051, 12493754, 9857181, 16481012, 18802408, 19658174, 19836377, 20599567, 20647331, 20859824, 21722802, 23137030, 26442630, 26683224, 27545311, 29741650, 33607997]
Nbn activates A0A0G2K8L3 [ACSN, HPRD, REACH, SPIKE, Sparser, Wang; PMID 10973490, 11850621, 11877377, 12607003, 12773400, 15024084, 15140942, 15279786, 15459660, 15964794, 16163361, 16531125, 17303408, 17660363, 18006705, 18087292, 18583988, 18584027, 18590585, 18678890, 18809224, 19772495, 19793801, 20723763, 21376743, 22743550, 23847781, 24050180, 7575488, 9407949, 9488723, 11438675]
Mdc1 activates A0A0G2K8L3 [ACSN, HPRD, SPIKE, Wang; PMID 11850621, 11877377, 12607003, 15279786, 15459660, 15964794, 16163361, 16531125, 17303408, 17660363, 18006705, 18087292, 18583988, 18584027, 18590585, 18678890, 18809224, 19772495, 19793801, 20723763, 21376743, 22743550, 23847781, 24050180, 7575488, 9407949, 9488723, 12551934, 12607004, 12919958]
A0A8I5ZYY0 acts on A0A0G2K8L3 [ACSN; PMID 11850621, 11877377, 12607003, 15279786, 15459660, 15964794, 16163361, 16531125, 17303408, 17660363, 18006705, 18087292, 18583988, 18584027, 18590585, 18678890, 18809224, 19772495, 19793801, 20723763, 21376743, 22743550, 23847781, 24050180, 7575488, 9407949, 9488723]
A6J3X1 acts on A0A0G2K8L3 [ACSN; PMID 11850621, 11877377, 12607003, 15279786, 15459660, 15964794, 16163361, 16531125, 17303408, 17660363, 18006705, 18087292, 18583988, 18584027, 18590585, 18678890, 18809224, 19772495, 19793801, 20723763, 21376743, 22743550, 23847781, 24050180, 7575488, 9407949, 9488723]
A6KLN9 acts on A0A0G2K8L3 [ACSN; PMID 11850621, 11877377, 12607003, 15279786, 15459660, 15964794, 16163361, 16531125, 17303408, 17660363, 18006705, 18087292, 18583988, 18584027, 18590585, 18678890, 18809224, 19772495, 19793801, 20723763, 21376743, 22743550, 23847781, 24050180, 7575488, 9407949, 9488723]
A6KNB5 acts on A0A0G2K8L3 [ACSN; PMID 11850621, 11877377, 12607003, 15279786, 15459660, 15964794, 16163361, 16531125, 17303408, 17660363, 18006705, 18087292, 18583988, 18584027, 18590585, 18678890, 18809224, 19772495, 19793801, 20723763, 21376743, 22743550, 23847781, 24050180, 7575488, 9407949, 9488723]
H2ac18 (Histone H2A type 2-A) acts on A0A0G2K8L3 [ACSN; PMID 11850621, 11877377, 12607003, 15279786, 15459660, 15964794, 16163361, 16531125, 17303408, 17660363, 18006705, 18087292, 18583988, 18584027, 18590585, 18678890, 18809224, 19772495, 19793801, 20723763, 21376743, 22743550, 23847781, 24050180, 7575488, 9407949, 9488723]
H2ac25 (Histone H2A type 3) acts on A0A0G2K8L3 [ACSN; PMID 11850621, 11877377, 12607003, 15279786, 15459660, 15964794, 16163361, 16531125, 17303408, 17660363, 18006705, 18087292, 18583988, 18584027, 18590585, 18678890, 18809224, 19772495, 19793801, 20723763, 21376743, 22743550, 23847781, 24050180, 7575488, 9407949, 9488723]
H2aj (Histone H2A.J) acts on A0A0G2K8L3 [ACSN; PMID 11850621, 11877377, 12607003, 15279786, 15459660, 15964794, 16163361, 16531125, 17303408, 17660363, 18006705, 18087292, 18583988, 18584027, 18590585, 18678890, 18809224, 19772495, 19793801, 20723763, 21376743, 22743550, 23847781, 24050180, 7575488, 9407949, 9488723]
Hist1h2anl2 acts on A0A0G2K8L3 [ACSN; PMID 11850621, 11877377, 12607003, 15279786, 15459660, 15964794, 16163361, 16531125, 17303408, 17660363, 18006705, 18087292, 18583988, 18584027, 18590585, 18678890, 18809224, 19772495, 19793801, 20723763, 21376743, 22743550, 23847781, 24050180, 7575488, 9407949, 9488723]
A0A0G2K8L3 activates A0A0G2K8L3 [BioGRID, DOMINO, HINT, HPRD, HPRD-phos, IntAct, Kinexus, Lit-BM-17, PhosphoSite, SIGNOR, dbPTM, iPTMnet, phosphoELM; PMID 19741151, 16794575, 11438675, 11901158, 12024051, 12049740, 12676583, 12909615, 18239682, 19782031, 25361978, 10973490, 11390408, 12242661, 12493754, 12805407, 12855706, 15213307, 18538787, 18644861, 17715138]
Plk1 inhibits (majority of sources) or activates A0A0G2K8L3 [HINT, HPRD, HPRD-phos, IntAct, Kinexus, PhosphoNetworks, PhosphoPoint, PhosphoSite, REACH, RLIMS-P, SIGNOR, SPIKE, Sparser, Wang, iPTMnet, phosphoELM; PMID 12493754, 18948271, 20126263, 10973490, 11901158, 12242661, 12024051, 18802408, 18804494, 19216791, 24844881, 33322746, 16189514]
Plk3 (Serine/threonine-protein kinase PLK3) activates A0A0G2K8L3 [HINT, HPRD, HPRD-phos, PhosphoPoint, PhosphoSite, REACH, RLIMS-P, SIGNOR, SPIKE, Sparser, Wang, dbPTM, iPTMnet, phosphoELM; PMID 12242661, 12548019, 16481012, 10973490, 11901158, 12493754, 17918214, 18538787, 25404613, 16189514]
Tp53 (Cellular tumor antigen p53) acts on A0A0G2K8L3 [BioGRID, HINT, HPRD, IntAct, REACH, SPIKE; PMID 10710310, 12810724, 18833288, 10673501, 12897801, 15862297, 17157788, 10724175, 20157537, 24553354]
Ppm1d inhibits (majority of sources) or activates A0A0G2K8L3 [DEPOD, HINT, Kinexus, REACH, SIGNOR, SPIKE, Wang; PMID 16311512, 28027003, 10973490, 12855706, 23666059, 16936775, 20599567]
Ttk activates A0A0G2K8L3 [HPRD, Kinexus, PhosphoSite, REACH, RLIMS-P, SIGNOR, Wang, iPTMnet, phosphoELM; PMID 10973490, 15618221, 18804494, 19151762, 27885363]
Map3k20 acts on A0A0G2K8L3 [HPRD, Kinexus, PhosphoSite, RLIMS-P, dbPTM, iPTMnet, phosphoELM; PMID 10973490, 15342622, 16311512, 16481012]
Ppm1a acts on A0A0G2K8L3 [Kinexus; PMID 10973490, 12855706, 15213307]
Ppp2ca (Serine/threonine-protein phosphatase 2A catalytic subunit alpha isoform) activates A0A0G2K8L3 [BioGRID, DEPOD, HINT, SIGNOR; PMID 16596250, 15380617, 26083323]
Ppp2cal1 activates A0A0G2K8L3 [BioGRID, DEPOD, HINT, SIGNOR; PMID 16596250, 15380617, 26083323]
A0A8I6G5V3 activates A0A0G2K8L3 [HINT, HPRD, IntAct, SPIKE, Wang; PMID 15862297, 16943424]
Csnk2b (Casein kinase II subunit beta) inhibits A0A0G2K8L3 [HINT, SPIKE; PMID 15940255, 32707033]
E2f4 activates A0A0G2K8L3 [ACSN, SPIKE; PMID 12909625, 18319725]
E2f6 activates A0A0G2K8L3 [ACSN, SPIKE; PMID 12909625, 18319725]
F7F4Z2 activates A0A0G2K8L3 [HPRD, IntAct, Lit-BM-17, SPIKE; PMID 12909615, 23178491]
Ppp2cb (Serine/threonine-protein phosphatase 2A catalytic subunit beta isoform) activates A0A0G2K8L3 [DEPOD, SIGNOR; PMID 15380617, 16596250]
Chek1 (Serine/threonine-protein kinase Chk1) acts on A0A0G2K8L3 [HPRD, PhosphoSite, REACH, phosphoELM; PMID 26516160]
Terf2 inhibits A0A0G2K8L3 [SPIKE, Wang; PMID 19375317]
Signalling regulators without a cited paper, each activates A0A0G2K8L3: A0A0G2K100, Cdk9, Mark3 [PhosphoNetworks, Wang]; Aurkb, Cdkl5, Jak2, Plk4, Trex1 [Wang]; Etv6, Slc33a1, Trim29 [KEGG]
Tp53 (Cellular tumor antigen p53) represses transcription of A0A0G2K8L3 [ExTRI, RegNetwork, TRED, TRRUST, DoRothEA confidence A; PMID 10531348, 15044452, 15326376, 19395378, 19435816]
A0A0G2JSI8 regulates transcription of A0A0G2K8L3 [HTRIdb; PMID 20610535]
E2f6 induces transcription of A0A0G2K8L3 [HTRI, HTRIdb, DoRothEA confidence D; PMID 12909625]
Esr1 regulates transcription of A0A0G2K8L3 [HTRIdb; PMID 18414489]
Myc (Myc proto-oncogene protein) induces transcription of A0A0G2K8L3 [TRRUST, DoRothEA confidence D; PMID 23269272]
Binding partners, no direction known: A6JGZ7 [ELM, HINT, HPRD, IntAct, Lit-BM-17; PMID 27453045, 15380617, 37219487]; Atmin [SPIKE; PMID 18728389]; Per1 [SPIKE; PMID 16678109]; Ppp2r5b [HPRD, Lit-BM-17; PMID 15380617]; Ppp2r5d [HPRD, Lit-BM-17; PMID 15380617]; Ppp2r5e [HPRD, Lit-BM-17; PMID 15380617]